Organism: Bos taurus

Receptors in cell-cell communication lists:
FGFR1: listed by ConnectomeDB2025; inferred from the human pair; PMID 19696444

Ligand: ANOS1